A KEGG organism pathway
Organism: Shewanella psychrotolerans (Prokaryotes > Bacteria > other Gammaproteobacteria > Shewanella)
Genes are placed on KEGG's reference pathway by orthology. The organism may not use every step.
Only part of this genome's gene assignments is listed here.

Genes
  K0I62_07335: NADP-dependent isocitrate dehydrogenase [K00031; EC 1.1.1.42]
  K0I62_17710: alanine--glyoxylate aminotransferase family protein [K00830; EC 2.6.1.44, 2.6.1.45, 2.6.1.51]
  K0I62_06355: hydroxymethylglutaryl-CoA lyase [K01640; EC 4.1.3.4]
  fadD (K0I62_11380): long-chain-fatty-acid--CoA ligase FadD [K01897; EC 6.2.1.3]
  K0I62_15440: AMP-binding protein [K01897; EC 6.2.1.3]
  K0I62_18775: long-chain fatty acid--CoA ligase [K01897; EC 6.2.1.3]
  K0I62_03810: catalase family peroxidase [K03781; EC 1.11.1.6]
  katB (K0I62_16155): catalase KatB [K03781; EC 1.11.1.6]
  sodB (K0I62_10430): superoxide dismutase, Fe-Mn family [K04564; EC 1.15.1.1]

Name of this pathway: Peroxisome - Shewanella psychrotolerans
KEGG pathway spsj04146
Class: Cellular Processes > Transport and catabolism
